# DNA replication - Serratia nematodiphila
KEGG pathway snem03030
Organism: Serratia nematodiphila (Prokaryotes > Bacteria > Enterobacteria > Serratia)
Projected from a reference pathway through KEGG orthologs, so not all of it need apply to this organism.
Class: Genetic Information Processing > Replication and repair

A complex network of interacting proteins and enzymes is required for DNA replication. Generally, DNA replication follows a multistep enzymatic pathway. At the DNA replication fork, a DNA helicase (DnaB or MCM complex) precedes the DNA synthetic machinery and unwinds the duplex parental DNA in cooperation with the SSB or RPA. On the leading strand, replication occurs continuously in a 5 to 3 direction, whereas on the lagging strand, DNA replication occurs discontinuously by synthesis and joining of short Okazaki fragments. In prokaryotes, the leading strand replication apparatus consists of a DNA polymerase (pol III core), a sliding clamp (beta), and a clamp loader (gamma delta complex). The DNA primase (DnaG) is needed to form RNA primers. Normally, during replication of the lagging-strand DNA template, an RNA primer is removed either by an RNase H or by the 5 to 3 exonuclease activity of DNA pol I, and the DNA ligase joins the Okazaki fragments. In eukaryotes, three DNA polymerases (alpha, delta, and epsilon) have been identified. DNA primase forms a permanent complex with DNA polymerase alpha. PCNA and RFC function as a clamp and a clamp loader. FEN 1 and RNase H1 remove the RNA from the Okazaki fragments and DNA ligase I joins the DNA.

Genes:
NLX84_09610: DNA polymerase III subunit theta [K02345; EC 2.7.7.7]
NLX84_16515: DNA polymerase III subunit theta [K02345; EC 2.7.7.7]
dnaQ (NLX84_04100): DNA polymerase III subunit epsilon [K02342; EC 2.7.7.7]
dnaE (NLX84_19605): DNA polymerase III subunit alpha [K02337; EC 2.7.7.7]
dnaX (NLX84_05315): DNA polymerase III subunit gamma/tau [K02343; EC 2.7.7.7]
holB (NLX84_09430): DNA polymerase III subunit delta' [K02341; EC 2.7.7.7]
holA (NLX84_05795): DNA polymerase III subunit delta [K02340; EC 2.7.7.7]
NLX84_02945: DNA polymerase III subunit psi [K02344; EC 2.7.7.7]
NLX84_02265: DNA polymerase III subunit chi [K02339; EC 2.7.7.7]
dnaN (NLX84_00010): DNA polymerase III subunit beta [K02338; EC 2.7.7.7]
dnaB-PI (NLX84_21420): SPI-7-type island replicative DNA helicase [K02314; EC 5.6.2.3]
dnaB (NLX84_22620): replicative DNA helicase [K02314; EC 5.6.2.3]
NLX84_21365: single-stranded DNA-binding protein [K03111]
ssb1 (NLX84_22570): single-stranded DNA-binding protein SSB1 [K03111]
rnhA (NLX84_04095): ribonuclease HI [K03469; EC 3.1.26.4]
rnhB (NLX84_19610): ribonuclease HII [K03470; EC 3.1.26.4]
polA (NLX84_24700): DNA polymerase I [K02335; EC 2.7.7.7]
ligA (NLX84_17885): NAD-dependent DNA ligase LigA [K01972; EC 6.5.1.2]
